Organism: Brassica rapa
Source: MapMan bin assignment (PLAZA 5.0)

Genes assigned to this bin (1):
- BraA08t32363Z

MapMan bin: Coenzyme metabolism > tetrapyrrol biosynthesis > siroheme biosynthesis > sirohydrochlorin ferrochelatase
Identifier: 7.12.3.2
Parent bin: Coenzyme metabolism > tetrapyrrol biosynthesis > siroheme biosynthesis
